L-phenylalanine degradation in Glycomyces artemisiae

Class: Amino-acid degradation. Proteins placed by automatic annotation (unreviewed entries).

Other members. Genes: B0I28_106253 (A0A2T0UIQ9), B0I28_104304 (A0A2T0UMM0), B0I28_103347 (A0A2T0UPM4)
